One subsystem of EMBL GEMs Pseudomonas jinjuensis JCM 21621, a genome-scale metabolic model of Pseudomonas jinjuensis JCM 21621: 6 reactions and 7 genes.
The model file names no subsystems; reactions are grouped by the subsystem or pathway that their identifiers have in BiGG, VMH, KEGG or MetaCyc, so a group may be only a fragment of its pathway.

reaction | equation | compartment | EC | gene rule | PMID
4 Hydroxyphenylpyruvateoxygen oxidoreductase | 3-(4-Hydroxyphenyl)pyruvate + O2 → CO2 + Homogentisate | cytosol | 1.13.11.27 | WP_084310122.1 | -
Homogentisateoxygen 1 2 oxidoreductase  decyclizing | O2 + Homogentisate → H+ + 4 Maleylacetoacetate | cytosol | 1.13.11.5 | WP_084313199.1 | -
Maleylacetoacetate isomerase | 4 Maleylacetoacetate → 4 Fumarylacetoacetate | cytosol | 5.2.1.2 | WP_084310332.1 | -
Fumarylacetoacetase | H2O + 4 Fumarylacetoacetate → Acetoacetate + Fumarate + H+ | cytosol | 3.7.1.2 | WP_084313198.1 | -
2-hydroxyhepta-2,4-diene-1,7-dioate isomerase | 2-Hydroxyhepta-2-4-dienedioate ⇌ 2-Oxohept-3-ene-1,7-dioate | cytosol | - | WP_084314305.1 or WP_084314306.1 | -
2-oxo-hept-3-ene-1,7-dioate hydratase | H2O + 2-Oxohept-3-ene-1,7-dioate → 2,4-Dihydroxyhept-2-enedioate | cytosol | 4.2.1.- | WP_084314300.1 | -

Genes: WP_084310122.1, WP_084313198.1, WP_084313199.1, WP_084314305.1, WP_084314306.1, WP_084310332.1, WP_084314300.1

Subsystem: Tyrosine metabolism